EMBL GEMs Streptomyces varsoviensis NRRL ISP 5346: Fatty Acid Metabolism
Organism: Streptomyces varsoviensis NRRL ISP 5346
11 reactions and 8 genes.
The model file names no subsystems; reactions are grouped by the subsystem or pathway that their identifiers have in BiGG, VMH, KEGG or MetaCyc, so a group may be only a fragment of its pathway.

1. Stearoyl CoA desaturase  n C180CoA   n C181CoA, EC 1.14.19.1
   H+ + NADPH + O2 + Stearoyl-CoA (n-C18:0CoA) -> 2 H2O + NADP+ + Octadecenoyl-CoA (n-C18:1CoA)  (cytosol)
   Genes: WP_030889951.1

2. FAO10
   ATP + 9 CoA + 7 FAD + 8 H2O + 8 NAD+ + Octadecenoate (n-C18:1) -> 9 Acetyl-CoA + AMP + 7 FADH2 + 8 H+ + 8 NADH + Diphosphate  (cytosol)
   Genes: WP_030876943.1 and WP_030876946.1 and WP_030879336.1 and WP_030889744.1

3. FAO11
   ATP + 8 CoA + 6 FAD + 7 H2O + Hexadecenoate (n-C16:1) + 7 NAD+ -> 8 Acetyl-CoA + AMP + 6 FADH2 + 7 H+ + 7 NADH + Diphosphate  (cytosol)
   Genes: WP_030876943.1 and WP_030876946.1 and WP_030879336.1 and WP_030889744.1

4. Fatty acid oxidation (octadecanoate)
   ATP + 9 CoA + 8 FAD + 8 H2O + 8 NAD+ + Octadecanoate (n-C18:0) -> 9 Acetyl-CoA + AMP + 8 FADH2 + 8 H+ + 8 NADH + Diphosphate  (cytosol)
   Genes: WP_030876943.1 and WP_030876946.1 and WP_030879336.1 and WP_030889744.1

5. Fatty acid synthase  n C140, EC 2.3.1.85
   Dodecanoate (n-C12:0) + 3 H+ + Malonyl-CoA + 2 NADPH -> CO2 + CoA + H2O + 2 NADP+ + Tetradecanoate (n-C14:0)  (cytosol)
   Genes: WP_030876436.1

6. Fatty acid oxidation (tetradecanoate)
   ATP + 7 CoA + 6 FAD + 6 H2O + 6 NAD+ + Tetradecanoate (n-C14:0) -> 7 Acetyl-CoA + AMP + 6 FADH2 + 6 H+ + 6 NADH + Diphosphate  (cytosol)
   Genes: WP_030876943.1 and WP_030876946.1 and WP_030879336.1 and WP_030889744.1

7. FAS200
   3 H+ + Malonyl-CoA + 2 NADPH + Octadecanoate (n-C18:0) -> CO2 + CoA + H2O + 2 NADP+ + Arachidic acid  (cytosol)

8. Malonyl-CoA Decarboxylase cytoplasmic, EC 4.1.1.9
   H+ + Malonyl-CoA -> Acetyl-CoA + CO2  (cytosol)
   Genes: WP_078645768.1

9. PLCD
   H2O + Phosphatidyl 1D myo inositol -> 1,2-Diacyl-sn-glycerol (dihexadecanoyl, n-C16:0) + H+ + 1D-myo-Inositol 1-phosphate  (cytosol)
   Genes: WP_030883301.1

10. PLIPA1E160, EC 3.1.1.32
   H2O + Phosphatidylethanolamine (dihexadecanoyl, n-C16:0) -> 2-Acyl-sn-glycero-3-phosphoethanolamine (n-C16:0) + H+ + Hexadecanoate (n-C16:0)  (cytosol)

11. Fatty acid oxidation (n-C16:0)
   ATP + 8 CoA + 7 FAD + 7 H2O + Hexadecanoate (n-C16:0) + 7 NAD+ -> 8 Acetyl-CoA + AMP + 7 FADH2 + 7 H+ + 7 NADH + Diphosphate  (cytosol)
   Genes: WP_030876943.1 and WP_030876946.1 and WP_030879336.1 and WP_030889744.1